# Cell wall organisation > pectin > modification and degradation > pectate lyase

Organism: Eucalyptus grandis
Source: MapMan bin assignment (PLAZA 5.0)

Genes assigned to this bin (15):
Eucgr.G02887, LOC104414114, LOC104414384, LOC104417282, LOC104422552, LOC104422660, LOC104425889, LOC104426873, LOC104437348, LOC104441422, LOC104449127, LOC104453976, LOC104454145, LOC104455648, LOC104456058

Identifier: 21.3.5.2
Parent bin: Cell wall organisation > pectin > modification and degradation
